Organism: Corynebacterium terpenotabidum Y-11. Proteins placed by automatic annotation (unreviewed entries).

Sub-pathway: 2-oxobutanoate from L-threonine
Step 1 of 1: threonine ammonia-lyase (EC 4.3.1.19). Genes: ilvA (A606_07280, S4XKJ3)
  L-threonine = 2-oxobutanoate + NH4(+) [RHEA:22108]

Sub-pathway: L-isoleucine from 2-oxobutanoate
Step 1 of 4: acetolactate synthase (EC 2.2.1.6). Genes: A606_07195 (S4XEX4), ilvH (A606_07190, S4XHC9)
  2 pyruvate + H(+) = (2S)-2-acetolactate + CO2 [RHEA:25249]
Step 2 of 4: ketol-acid reductoisomerase (NADP(+)) (EC 1.1.1.86); ketol-acid reductoisomerase [NAD(P)(+)] (EC 1.1.1.383). Genes: ilvC (A606_07185, S4XEU2)
  (2R)-2,3-dihydroxy-3-methylbutanoate + NADP(+) = (2S)-2-acetolactate + NADPH + H(+) [RHEA:22068]
  (2R,3R)-2,3-dihydroxy-3-methylpentanoate + NADP(+) = (S)-2-ethyl-2-hydroxy-3-oxobutanoate + NADPH + H(+) [RHEA:13493]
Step 3 of 4: dihydroxy-acid dehydratase (EC 4.2.1.9). Genes: ilvD (A606_07210, S4XEU7)
  (2R,3R)-2,3-dihydroxy-3-methylpentanoate = (S)-3-methyl-2-oxopentanoate + H2O [RHEA:27694]
  (2R)-2,3-dihydroxy-3-methylbutanoate = 3-methyl-2-oxobutanoate + H2O [RHEA:24809]
Step 4 of 4: branched-chain-amino-acid transaminase (EC 2.6.1.42). Genes: A606_04475 (S4XDE3)
  L-valine + 2-oxoglutarate = 3-methyl-2-oxobutanoate + L-glutamate [RHEA:24813]
  L-leucine + 2-oxoglutarate = 4-methyl-2-oxopentanoate + L-glutamate [RHEA:18321]
  L-isoleucine + 2-oxoglutarate = (S)-3-methyl-2-oxopentanoate + L-glutamate [RHEA:24801]

Pathway: L-isoleucine biosynthesis (amino-acid biosynthesis) in Corynebacterium terpenotabidum Y-11.
